L-arginine degradation via AST pathway in Sphingomonas cavernae

Class: Amino-acid degradation. Proteins placed by automatic annotation (unreviewed entries).

Sub-pathway: L-glutamate and succinate from L-arginine
Step 2 of 5: N-succinylarginine dihydrolase (EC 3.5.3.23). Genes: astB (D3876_01510, A0A418WPE0)
  N(2)-succinyl-L-arginine + 2 H2O + 2 H(+) = N(2)-succinyl-L-ornithine + 2 NH4(+) + CO2 [RHEA:19533]
Step 4 of 5: succinylglutamate-semialdehyde dehydrogenase (EC 1.2.1.71). Genes: astD (D3876_18165, A0A418W6Y3)
  N-succinyl-L-glutamate 5-semialdehyde + NAD(+) + H2O = N-succinyl-L-glutamate + NADH + 2 H(+) [RHEA:10812]
